Organism: Saccharum spontaneum
Source: MapMan bin assignment (PLAZA 5.0)

Genes assigned to this bin (6):
Sspon.07G0025380-1B, Sspon.07G0025380-2C, Sspon.08G0008190-1A, Sspon.08G0008190-2B, Sspon.08G0008190-3C, Sspon.08G0008190-4D

MapMan bin: Cell wall organisation > hemicellulose > heteromannan > modification and degradation > mannan O-acetyltransferase (MOAT)
Identifier: 21.2.3.2.1
Parent bin: Cell wall organisation > hemicellulose > heteromannan > modification and degradation
